# Glycerolipid metabolism - Mariniflexile litorale
KEGG pathway mlil00561
Organism: Mariniflexile litorale (Prokaryotes > Bacteria > Bacteroidota > Mariniflexile)
Genes are placed on KEGG's reference pathway by orthology. The organism may not use every step.
Only part of this genome's gene assignments is listed here.
Class: Metabolism > Lipid metabolism

[Reactions]
* 1-Acyl-sn-glycerol 3-phosphate => Phosphatidate. Phosphatidate + CoA <=> 1-Acyl-sn-glycerol 3-phosphate + Acyl-CoA (R02241, EC 2.3.1.51). Catalysed by 1-acyl-sn-glycerol-3-phosphate acyltransferase: QLS71_006070, QLS71_006575.
* Glycerol => sn-Glycerol 3-phosphate. ATP + Glycerol <=> ADP + sn-Glycerol 3-phosphate (R00847, EC 2.7.1.30). Catalysed by glycerol kinase: glpK (QLS71_018925).
* 1,2-Diacyl-sn-glycerol => Phosphatidate. ATP + 1,2-Diacyl-sn-glycerol <=> ADP + Phosphatidate (R02240, EC 2.7.1.107). Catalysed by diacylglycerol kinase (ATP): QLS71_014215.
* D-Glyceraldehyde <=> D-Glycerate. D-Glyceraldehyde + NAD+ + H2O <=> D-Glycerate + NADH + H+ (R01752, EC 1.2.1.3). Catalysed by aldehyde dehydrogenase (NAD+): QLS71_017110.
* D-Glycerate => 2-Phospho-D-glycerate. D-Glycerate + ATP <=> 2-Phospho-D-glycerate + ADP (R08572, EC 2.7.1.165). Catalysed by glycerate 2-kinase: QLS71_005400.
